A KEGG organism pathway
Organism: Petrimonas mucosa (Prokaryotes > Bacteria > Bacteroidota > Petrimonas)
Projected from a reference pathway through KEGG orthologs, so not all of it need apply to this organism.

[Reaction sequence 1 (genes listed for only part of it)]
Step 1: Acetyl-CoA + Oxaloacetate <=> Citrate. Citrate + CoA <=> Acetyl-CoA + H2O + Oxaloacetate (R00351, EC 2.3.3.1, 2.3.3.5). Catalysed by citrate synthase: gltA (ING2E5A_1114).
Step 2: Citrate <=> cis-Aconitate. Citrate <=> cis-Aconitate + H2O (R01325, EC 4.2.1.3). Catalysed by aconitate hydratase: ACO2 (ING2E5A_1112).
Step 3: cis-Aconitate <=> Isocitrate. Isocitrate <=> cis-Aconitate + H2O (R01900, EC 4.2.1.3). Catalysed by aconitate hydratase: ACO2.
Step 4: Isocitrate => Glyoxylate. Reaction R00479. No gene is listed for this step.
Step 5: Acetyl-CoA + Glyoxylate => (S)-Malate. Reaction R00472 or R00473 then R10612. No gene is listed for this step.
Step 6: (S)-Malate <=> Oxaloacetate. (S)-Malate + NAD+ <=> Oxaloacetate + NADH + H+ (R00342, EC 1.1.1.37). Catalysed by malate dehydrogenase: mdh (ING2E5A_2725).

[Reaction sequence 2]
Step 1: Propanoyl-CoA => (S)-Methylmalonyl-CoA. ATP + Propanoyl-CoA + HCO3- <=> ADP + Orthophosphate + (S)-Methylmalonyl-CoA (R01859, EC 6.4.1.3). Catalysed by propionyl-CoA carboxylase beta subunit: pccB_3 (ING2E5A_1864).
Step 2: (S)-Methylmalonyl-CoA => (R)-Methylmalonyl-CoA. (R)-Methylmalonyl-CoA <=> (S)-Methylmalonyl-CoA (R02765, EC 5.1.99.1). Catalysed by methylmalonyl-CoA/ethylmalonyl-CoA epimerase: ING2E5A_1046.
Step 3: (R)-Methylmalonyl-CoA <=> Succinyl-CoA (R00833, EC 5.4.99.2). Catalysed by methylmalonyl-CoA mutase: mutA (ING2E5A_1515), mutB (ING2E5A_1517).

[Further reactions]
(2S)-Ethylmalonyl-CoA <=> (2R)-Ethylmalonyl-CoA (R09979, EC 5.1.99.1). Catalysed by methylmalonyl-CoA/ethylmalonyl-CoA epimerase: ING2E5A_1046.
2-Phosphoglycolate => Glycolate. 2-Phosphoglycolate + H2O <=> Glycolate + Orthophosphate (R01334, EC 3.1.3.18). Catalysed by phosphoglycolate phosphatase: cbbZ (ING2E5A_1771).
Hydrogen peroxide => Oxygen. 2 Hydrogen peroxide <=> Oxygen + 2 H2O (R00009, EC 1.11.1.6). Catalysed by catalase: katA (ING2E5A_2016).
Glyoxylate + L-Glutamate => 2-Oxoglutarate + Glycine. Glycine + 2-Oxoglutarate <=> Glyoxylate + L-Glutamate (R00372, EC 2.6.1.-). Catalysed by 2-aminoadipate transaminase: ING2E5A_2682.
Glyoxylate => Glycine. L-Alanine + Glyoxylate <=> Pyruvate + Glycine (R00369, EC 2.6.1.-). Catalysed by 2-aminoadipate transaminase: ING2E5A_2682.
Glycine => L-Serine. 5,10-Methylenetetrahydrofolate + Glycine + H2O <=> Tetrahydrofolate + L-Serine (R00945, EC 2.1.2.1). Catalysed by glycine hydroxymethyltransferase: glyA_1 (ING2E5A_0858), glyA_3 (ING2E5A_2556).
Glycine => Ammonia. Glycine + Tetrahydrofolate + NAD+ <=> 5,10-Methylenetetrahydrofolate + Ammonia + CO2 + NADH + H+ (R01221, EC 1.4.1.27). Catalysed by glycine cleavage system P protein (glycine dehydrogenase): gcvP (ING2E5A_1557); dihydrolipoyl dehydrogenase: pdhD1 (ING2E5A_1159), lpdA (ING2E5A_1266), acoL (ING2E5A_1492), pdhD3 (ING2E5A_1803); glycine cleavage system T protein (aminomethyltransferase): gcvT (ING2E5A_2950); glycine cleavage system H protein: gcvH (ING2E5A_1193).
L-Glutamate => L-Glutamine. ATP + L-Glutamate + Ammonia <=> ADP + Orthophosphate + L-Glutamine (R00253, EC 6.3.1.2). Catalysed by glutamine synthetase: glnA1 (ING2E5A_2386), glnA3 (ING2E5A_2731).
D-Glycerate => 2-Phospho-D-glycerate. D-Glycerate + ATP <=> 2-Phospho-D-glycerate + ADP (R08572, EC 2.7.1.165). Catalysed by glycerate 2-kinase: gck (ING2E5A_1141).
Acetate => Acetyl-CoA. ATP + Acetate + CoA <=> AMP + Diphosphate + Acetyl-CoA (R00235, EC 6.2.1.1). Catalysed by acetyl-CoA synthetase: Acsm3 (ING2E5A_2319).
4-Hydroxy-2-oxoglutarate <=> Pyruvate + Glyoxylate (R00470, EC 4.1.3.42). Catalysed by 2-dehydro-3-deoxyphosphogluconate aldolase / (4S)-4-hydroxy-2-oxoglutarate aldolase: kdgA (ING2E5A_1294).

The pathway described above: Glyoxylate and dicarboxylate metabolism - Petrimonas mucosa
KEGG pathway pmuc00630
Class: Metabolism > Carbohydrate metabolism

[Modules complete in this genome]
Glycine cleavage system (M00621)
